Glycolysis in Microvirga guangxiensis

Class: Carbohydrate degradation. Proteins placed by automatic annotation (unreviewed entries).

Sub-pathway: D-glyceraldehyde 3-phosphate and glycerone phosphate from D-glucose
Step 2 of 4: glucose-6-phosphate isomerase (EC 5.3.1.9). Genes: pgi (SAMN02927923_02640, A0A1G5JGX5)
  alpha-D-glucose 6-phosphate = beta-D-fructose 6-phosphate [RHEA:11816]
Step 4 of 4: fructose-bisphosphate aldolase (EC 4.1.2.13). Genes: SAMN02927923_03573 (A0A1G5KTD8)
  beta-D-fructose 1,6-bisphosphate = D-glyceraldehyde 3-phosphate + dihydroxyacetone phosphate [RHEA:14729]

Sub-pathway: D-glyceraldehyde 3-phosphate from glycerone phosphate
Step 1 of 1: triose-phosphate isomerase (EC 5.3.1.1). Genes: tpiA (SAMN02927923_02499, A0A1G5J4H9)
  D-glyceraldehyde 3-phosphate = dihydroxyacetone phosphate [RHEA:18585]

Sub-pathway: pyruvate from D-glyceraldehyde 3-phosphate
Step 2 of 5: phosphoglycerate kinase (EC 2.7.2.3). Genes: pgk (SAMN02927923_03574, A0A1G5KS13)
  (2R)-3-phosphoglycerate + ATP = (2R)-3-phospho-glyceroyl phosphate + ADP [RHEA:14801]
Step 3 of 5: phosphoglycerate mutase (2,3-diphosphoglycerate-dependent) (EC 5.4.2.11); phosphoglycerate mutase (2,3-diphosphoglycerate-independent) (EC 5.4.2.12). Genes: gpmA (SAMN02927923_01272, A0A1G5F9Z7)
  (2R)-2-phosphoglycerate = (2R)-3-phosphoglycerate [RHEA:15901]
Step 4 of 5: phosphopyruvate hydratase (EC 4.2.1.11). Genes: eno (SAMN02927923_02490, A0A1G5J3G9)
  (2R)-2-phosphoglycerate = phosphoenolpyruvate + H2O [RHEA:10164]
Step 5 of 5: pyruvate kinase (EC 2.7.1.40). Genes: SAMN02927923_03519 (A0A1G5KR34)
  pyruvate + ATP = phosphoenolpyruvate + ADP + H(+) [RHEA:18157]
